Target: CDC34
Organism: Homo sapiens
Evidence: text mining, prediction, high-throughput screens or automatic expansion of pathway diagrams; not curated as such by hand
Identifier: P49427
Protein name: Ubiquitin-conjugating enzyme E2 R1

Text-mined or predicted regulation:
- CSNK1E (Casein kinase I isoform epsilon) acts on CDC34 [NetworKIN; PMID 17570479]
- Transcription factors without a cited paper, each regulates transcription of CDC34: CTCF, E2F4, EGR1, ESR1, ETS1, HNF4A, TFAP2C [PAZAR, DoRothEA confidence D]; CTCFL, HMGN3, MBD2, SREBF2, THAP1 [ReMap, DoRothEA confidence D]; MYB [RegNetwork, TRED, DoRothEA confidence D]
- Phosphorylation at Ser222 by CSNK1E [KEA; PMID 17570479]
- Phosphorylation at Thr233 by CSNK1E [KEA; PMID 17570479]